TRNA-queuosine biosynthesis in Hydrocarboniclastica marina

Class: tRNA modification. Proteins placed by automatic annotation (unreviewed entries).

Member: tRNA-guanosine(34) preQ1 transglycosylase (EC 2.4.2.29). Genes: tgt (soil367_08000, A0A4P7XGM6)
  7-aminomethyl-7-carbaguanine + guanosine(34) in tRNA = 7-aminomethyl-7-carbaguanosine(34) in tRNA + guanine [RHEA:24104]
Member: S-adenosylmethionine:tRNA ribosyltransferase-isomerase (EC 2.4.99.17). Genes: queA (soil367_07995, A0A4P7XHD3)
  7-aminomethyl-7-carbaguanosine(34) in tRNA + S-adenosyl-L-methionine = epoxyqueuosine(34) in tRNA + adenine + L-methionine + 2 H(+) [RHEA:32155]
Member: epoxyqueuosine reductase (EC 1.17.99.6). Genes: queG (soil367_12155, A0A4P7XLA0)
  epoxyqueuosine(34) in tRNA + AH2 = queuosine(34) in tRNA + A + H2O [RHEA:32159]
